Valine, leucine and isoleucine degradation in [Clostridiaceae] bacterium CIM:MAG 755 / [Clostridium] sp. CAG:230 (metagenomic species pangenome msp_0542)
Subsystem of Gut microbiome atlas model msp_0542, a genome-scale metabolic model of [Clostridiaceae] bacterium CIM:MAG 755 / [Clostridium] sp. CAG:230 (metagenomic species pangenome msp_0542). It holds 5 reactions.
The model file names no subsystems; reactions are grouped by the subsystem or pathway that their identifiers have in BiGG, VMH, KEGG or MetaCyc, so a group may be only a fragment of its pathway.

reaction | equation | compartment | EC | gene rule | PMID
L-Leucine:2-oxoglutarate aminotransferase | 2-Oxoglutarate + L-Leucine ⇌ L-Glutamate + 4MOP | cytosol | 2.6.1.42, 2.6.1.6, 2.6.1.67 | - | -
L-Valine:2-oxoglutarate aminotransferase | 2-Oxoglutarate + L-Valine ⇌ L-Glutamate + 3-Methyl-2-oxobutanoate | cytosol | 2.6.1.42, 2.6.1.6 | - | -
L-Isoleucine:2-oxoglutarate aminotransferase | 2-Oxoglutarate + L-Isoleucine ⇌ L-Glutamate + 3MOP | cytosol | 2.6.1.42 | - | -
Propanoyl-CoA:carbon-dioxide ligase (ADP-forming) | ATP + Propionyl-CoA + H2CO3 → ADP + Phosphate + H+ + D-methylmalonyl-CoA | cytosol | 6.4.1.3 | - | -
3-Methylbutanoyl-CoA:(acceptor) 2,3-oxidoreductase | FADH2 + Dimethylacryloyl-CoA → FAD + Isovaleryl-CoA | cytosol | 1.3.99.3, 1.3.99.10 | - | -